Methane metabolism in Halovivax ruber (strain DSM 18193 / JCM 13892 / XH-70)
Subsystem of Path2Models BMID000000142256, a genome-scale metabolic model of Halovivax ruber (strain DSM 18193 / JCM 13892 / XH-70). It holds 25 reactions and 34 genes.
The model assigns no subsystems; reactions are grouped by the KEGG pathway of their KEGG reaction, so a group may be only a fragment of its pathway. Arrows are two-way because the pipeline did not curate directions.

- D-fructofuranose 1,6-bisphosphate(4-) <-> D-glyceraldehyde 3-phosphate + glycerone phosphate in the intracellular. D-fructose-1,6-bisphosphate D-glyceraldehyde-3-phosphate-lyase (glycerone-phosphate-forming) (EC 4.1.2.13), encoded by HALRU_RS03420 [Halru_0710] or HALRU_RS11185 [Halru_2303].
- H2O + D-fructofuranose 1,6-bisphosphate(4-) <-> beta-D-fructofuranose 6-phosphate(2-) + phosphate in the intracellular. D-Fructose-1,6-bisphosphate 1-phosphohydrolase (EC 3.1.3.11), encoded by HALRU_RS03425 [Halru_0711] or HALRU_RS03445 [Halru_0715] or HALRU_RS14375 [Halru_2961].
- H(+) + D-fructofuranose 1,6-bisphosphate(4-) + ADP <-> ATP + beta-D-fructofuranose 6-phosphate(2-) in the intracellular. ATP:D-fructose-6-phosphate 1-phosphotransferase (EC 2.7.1.11), encoded by HALRU_RS03425 [Halru_0711] or HALRU_RS03445 [Halru_0715] or HALRU_RS14375 [Halru_2961].
- H2O + O-phospho-L-serine <-> L-serine + phosphate in the intracellular. O-phospho-L-serine phosphohydrolase (EC 3.1.3.2, 3.1.3.26, 3.1.3.3, 3.1.3.8), encoded by serB [Halru_0409].
- L-serine + glyoxylate <-> glycine + 3-hydroxypyruvate in the intracellular. L-Serine:glyoxylate aminotransferase (EC 2.6.1.45), encoded by HALRU_RS07215 [Halru_1487] or glyA [Halru_1783].
- (6R)-5,10-methylenetetrahydrofolate + H2O + glycine <-> L-serine + (6S)-5,6,7,8-tetrahydrofolate in the intracellular. 5,10-Methylenetetrahydrofolate:glycine hydroxymethyltransferase (EC 2.1.2.1), encoded by glyA [Halru_1783] or gcvT [Halru_1690] or ygfZ [Halru_2539].
- H2O + glycine + 5,10-methylenetetrahydromethanopterin(3-) <-> L-serine + 5,6,7,8-tetrahydromethanopterin(3-) in the intracellular. 5,10-methylenetetrahydromethanopterin:glycine hydroxymethyltransferase (EC 2.1.2.-, 2.1.2.1), encoded by glyA [Halru_1783].
- H2O + 5,10-(methanylylidene)tetrahydromethanopterin(2-) <-> H(+) + N(5)-formyl-5,6,7,8-tetrahydromethanopterin(3-) in the intracellular. 5,10-Methenyltetrahydromethanopterin 10-hydrolase (decyclizing) (EC 3.5.4.27), encoded by mch [Halru_2071].
- H(+) + GMP(3-) + F420-0(2-) <-> 7,8-didemethyl-8-hydroxy-5-deazariboflavin + L-lactyl-2-diphospho-5'-guanosine in the intracellular. (2S)-lactyl-2-diphospho-5'-guanosine:7,8-didemethyl-8-hydroxy-5-deazariboflavin lactylphosphotransferase (EC 2.7.8.28), encoded by cofD [Halru_1715].
- 3 H(+) + NH4(+) + 7,8-didemethyl-8-hydroxy-5-deazariboflavin + oxalate(2-) + 2 5'-deoxyadenosine + 2 L-methionine zwitterion <-> H(+) + 3-(4-hydroxyphenyl)pyruvate + 2 S-adenosyl-L-methionine + H2O + 5-amino-6-(D-ribitylamino)uracil in the intracellular. 4-hydroxyphenylpyruvate:5-amino-6-(D-ribitylamino)uracil 4-hydroxybenzyltransferase (EC 2.5.1.77), encoded by cofG [Halru_0972].
- H(+) + (2S)-2-phospholactate + GTP <-> diphosphate(3-) + L-lactyl-2-diphospho-5'-guanosine in the intracellular. GTP:2-phospho-L-lactate guanylyltransferase (EC 2.7.7.68), encoded by cofC [Halru_0971].
- diphosphate(3-) + AMP + acetyl-CoA(4-) <-> CoA + acetate + ATP in the intracellular. Acetate:CoA ligase (AMP-forming) (EC 6.2.1.1), encoded by acs [Halru_0786] or HALRU_RS04065 [Halru_0840] or HALRU_RS08780 [Halru_1814].
- H(+) + F420-0(2-) + GTP + L-glutamate <-> H(+) + coenzyme F420-1(3-) + GDP(2-) + phosphate in the intracellular. L-glutamate:coenzyme F420-0 ligase (GDP-forming) (EC 6.3.2.31), encoded by HALRU_RS13210 [Halru_2720].
- H(+) + coenzyme F420-1(3-) + GTP + L-glutamate <-> H(+) + GDP(2-) + coenzyme gamma-F420-2(4-) + phosphate in the intracellular. L-glutamate:coenzyme F420-1 ligase (GDP-forming) (EC 6.3.2.34), encoded by HALRU_RS13210 [Halru_2720].
- hydrogen peroxide + formaldehyde <-> methanol + dioxygen in the intracellular. Methanol:oxygen oxidereductase (EC 1.1.3.13), encoded by katG [Halru_0976] or HALRU_RS10115 [Halru_2084].
- H(+) + NADH(2-) + formaldehyde <-> methanol + NAD(+) in the intracellular. methanol:NAD+ oxidoreductase (EC 1.1.1.244), encoded by katG [Halru_0976] or HALRU_RS10115 [Halru_2084].
- 2 H(+) + 2 ferrocytochrome c + formaldehyde <-> methanol + 2 ferricytochrome c in the intracellular. methanol:ferricytochrome-c oxidoreductase (EC 1.1.2.7), encoded by katG [Halru_0976] or HALRU_RS10115 [Halru_2084].
- H(+) + NADH(2-) + oxaloacetate <-> NAD(+) + (S)-malate in the intracellular. (S)-malate:NAD+ oxidoreductase (EC 1.1.1.299, 1.1.1.37, 1.1.1.38), encoded by mdh [Halru_3173].
- H(+) + NADH(2-) + 3-phospho-hydroxypyruvate <-> 3-phospho-D-glycerate + NAD(+) in the intracellular. 3-Phospho-D-glycerate:NAD+ 2-oxidoreductase (EC 1.1.1.95), encoded by serA [Halru_0408].
- 3-phospho-D-glycerate <-> 2-phospho-D-glycerate in the intracellular. 2-Phospho-D-glycerate 2,3-phosphomutase (EC 5.4.2.1, 5.4.2.4), encoded by gpmI [Halru_1272] or HALRU_RS06855 [Halru_1413].
- H2O + phosphoenolpyruvate <-> 2-phospho-D-glycerate in the intracellular. 2-phospho-D-glycerate hydro-lyase (phosphoenolpyruvate-forming) (EC 4.2.1.11), encoded by eno [Halru_1743].
- H2O + formaldehyde + NAD(+) <-> 2 H(+) + NADH(2-) + formate in the intracellular. Formaldehyde:NAD+ oxidoreductase (EC 1.2.1.22, 1.2.1.24, 1.2.1.3, 1.2.1.32, 1.2.1.46, 1.5.1.12), encoded by HALRU_RS10215 [Halru_2104].
- H(+) + oxaloacetate + phosphate <-> CO(2) + H2O + phosphoenolpyruvate in the intracellular. phosphate:oxaloacetate carboxy-lyase (adding phosphate;phosphoenolpyruvate-forming) (EC 4.1.1.31), encoded by HALRU_RS06790 [Halru_1399].
- H(+) + CO(2) + reduced ferredoxin + acetyl-CoA(4-) <-> CoA + oxidized ferredoxin + pyruvate in the intracellular. pyruvate:ferredoxin 2-oxidoreductase (CoA-acetylating) (EC 1.2.7.-, 1.2.7.1), encoded by pdhA [Halru_0167] or HALRU_RS00800 [Halru_0168] or HALRU_RS00805 [Halru_0169] or lpdA [Halru_0171] or HALRU_RS14200 [Halru_2923] or pdhA [Halru_3053].
- H2O + pyruvate + ATP <-> 2 H(+) + AMP + phosphoenolpyruvate + phosphate in the intracellular. ATP:pyruvate,water phosphotransferase (EC 2.7.9.2), encoded by ppsA [Halru_1123] or ppsA [Halru_2962] or pyk [Halru_1118].